Organism: Homo sapiens

Components:
- CPT2 (Carnitine O-palmitoyltransferase 2, mitochondrial, UniProt P23786)
- MCUR1 (Mitochondrial calcium uniporter regulator 1, UniProt Q96AQ8)
- CCDC90B (Coiled-coil domain-containing protein 90B, mitochondrial, UniProt Q9GZT6)

hu.MAP: huMAP3_12454.1
Evidence: machine learning method evidence used in automatic assertion (ECO:0008004)

Complex: Predicted complex CCDC90B-CPT2-MCUR1
Complex Portal accession: CPX-19400